A KEGG organism pathway
Organism: Nibricoccus aquaticus HZ-65 (Prokaryotes > Bacteria > Verrucomicrobiota > Nibricoccus)
Genes are placed on KEGG's reference pathway by orthology. The organism may not use every step.

Reactions
  Trinitrotoluene => 4-Hydroxylamino-2,6-dinitrotoluene. Trinitrotoluene + 2 NADPH + 2 H+ <=> 4-Hydroxylamino-2,6-dinitrotoluene + 2 NADP+ + H2O (R08014, EC 1.-.-.-). Catalysed by N-ethylmaleimide reductase: CMV30_15660.
  Trinitrotoluene => 4-Hydroxylamino-2,6-dinitrotoluene. Trinitrotoluene + 2 NADH + 2 H+ <=> 4-Hydroxylamino-2,6-dinitrotoluene + 2 NAD+ + H2O (R08017, EC 1.-.-.-). Catalysed by N-ethylmaleimide reductase: CMV30_15660.
  Trinitrotoluene => 2-Hydroxylamino-4,6-dinitrotoluene. Trinitrotoluene + 2 NADH + 2 H+ <=> 2-Hydroxylamino-4,6-dinitrotoluene + 2 NAD+ + H2O (R08042, EC 1.-.-.-). Catalysed by N-ethylmaleimide reductase: CMV30_15660.

Name of this pathway: Nitrotoluene degradation - Nibricoccus aquaticus HZ-65
KEGG pathway vbh00633
Class: Metabolism > Xenobiotics biodegradation and metabolism
